EMBL GEMs Carnobacterium pleistocenium FTR1: Nucleotide Salvage Pathway
Organism: Carnobacterium pleistocenium FTR1
85 reactions and 39 genes.
The model file names no subsystems; reactions are grouped by the subsystem or pathway that their identifiers have in BiGG, VMH, KEGG or MetaCyc, so a group may be only a fragment of its pathway.

1. Adenylate kinase (ADK1), EC 2.7.4.3
   AMP + ATP ⇌ 2 ADP  (cytosol)
   Genes: WP_035050897.1

2. ATP amine hydrolysis (spontaneous) (ATPHs), EC 3.5.4.18
   ATP + H+ + H2O → ITP + Ammonium  (cytosol)
   Genes: none (spontaneous)

3. Nucleoside-triphosphatase (ITP) (NTP10), EC 3.6.1.5
   H2O + ITP → H+ + IDP + Phosphate  (cytosol)
   Genes: WP_035053296.1

4. Nucleoside triphosphate pyrophosphorylase (itp) (NTPP9), EC 3.6.1.8
   H2O + ITP → H+ + IMP + Diphosphate  (cytosol)
   Genes: WP_035054712.1

5. 5'-nucleotidase (IMP) (NTD11), EC 3.1.3.5
   H2O + IMP → Inosine + Phosphate  (cytosol)
   Genes: WP_035054141.1

6. Purine-nucleoside phosphorylase (Inosine) (PUNP5), EC 2.4.2.15
   Inosine + Phosphate ⇌ Hypoxanthine + Alpha-D-Ribose 1-phosphate  (cytosol)
   Genes: WP_035053032.1 or WP_035053221.1

7. Hypoxanthine phosphoribosyltransferase (Hypoxanthine) (HXPRT), EC 2.4.2.8
   Hypoxanthine + 5-Phospho-alpha-D-ribose 1-diphosphate → IMP + Diphosphate  (cytosol)
   Genes: WP_035054703.1

8. Purine-nucleoside phosphorylase (Deoxyinosine) (PUNP6), EC 2.4.2.4
   Deoxyinosine + Phosphate ⇌ 2-Deoxy-D-ribose 1-phosphate + Hypoxanthine  (cytosol)
   Genes: WP_035053032.1 or WP_035053221.1

9. Deoxyuridine phosphorylase (DURIPP), EC 2.4.2.4
   Deoxyuridine + Phosphate ⇌ 2-Deoxy-D-ribose 1-phosphate + Uracil  (cytosol)
   Genes: WP_035051593.1 or WP_035053221.1

10. Purine-nucleoside phosphorylase (Deoxyadenosine) (PUNP2), EC 2.4.2.1
   Deoxyadenosine + Phosphate ⇌ 2-Deoxy-D-ribose 1-phosphate + Adenine  (cytosol)
   Genes: WP_035053032.1 or WP_035053221.1

11. Purine-nucleoside phosphorylase (Deoxyguanosine) (PUNP4), EC 2.4.2.4
   Deoxyguanosine + Phosphate ⇌ 2-Deoxy-D-ribose 1-phosphate + Guanine  (cytosol)
   Genes: WP_035053032.1 or WP_035053221.1

12. Thymidine phosphorylase (TMDPP), EC 2.4.2.4
   Phosphate + Thymidine ⇌ 2-Deoxy-D-ribose 1-phosphate + Thymine  (cytosol)
   Genes: WP_035051593.1

13. Guanine deaminase (GUAD), EC 3.5.4.3
   Guanine + H+ + H2O → Ammonium + Xanthine  (cytosol)
   Genes: WP_035051751.1

14. Purine-nucleoside phosphorylase (Xanthosine) (PUNP7), EC 2.4.2.1
   Phosphate + Xanthosine ⇌ Alpha-D-Ribose 1-phosphate + Xanthine  (cytosol)
   Genes: WP_035053032.1 or WP_035053221.1

15. Purine-nucleoside phosphorylase (Adenosine) (PUNP1), EC 2.4.2.1
   Adenosine + Phosphate ⇌ Adenine + Alpha-D-Ribose 1-phosphate  (cytosol)
   Genes: WP_035053032.1 or WP_035053221.1

16. Adenine deaminase (ADD), EC 3.5.4.2
   Adenine + H+ + H2O → Hypoxanthine + Ammonium  (cytosol)
   Genes: WP_035051282.1 or WP_035054889.1

17. Adenine phosphoribosyltransferase (ADPT), EC 2.4.2.8
   Adenine + 5-Phospho-alpha-D-ribose 1-diphosphate → AMP + Diphosphate  (cytosol)
   Genes: WP_035054730.1 or WP_035055198.1

18. Purine-nucleoside phosphorylase (Guanosine) (PUNP3), EC 2.4.2.15
   Guanosine + Phosphate ⇌ Guanine + Alpha-D-Ribose 1-phosphate  (cytosol)
   Genes: WP_035053032.1 or WP_035053221.1

19. Guanine phosphoribosyltransferase (GUAPRT), EC 2.4.2.8
   Guanine + 5-Phospho-alpha-D-ribose 1-diphosphate → GMP + Diphosphate  (cytosol)
   Genes: WP_035054703.1 or WP_035055198.1

20. Guanylate kinase (GMP:ATP) (GK1), EC 2.7.4.8
   ATP + GMP ⇌ ADP + GDP  (cytosol)
   Genes: WP_035053306.1

21. 5'-nucleotidase (GMP) (NTD9), EC 3.1.3.5
   GMP + H2O → Guanosine + Phosphate  (cytosol)
   Genes: WP_035054141.1

22. Pyrimidine-nucleoside phosphorylase (uracil) (PYNP2r), EC 2.4.2.3
   Phosphate + Uridine ⇌ Alpha-D-Ribose 1-phosphate + Uracil  (cytosol)
   Genes: WP_035051593.1

23. Uracil phosphoribosyltransferase (UPPRT), EC 2.4.2.9
   5-Phospho-alpha-D-ribose 1-diphosphate + Uracil → Diphosphate + UMP  (cytosol)
   Genes: WP_035051937.1 or WP_035052730.1

24. 5'-nucleotidase (UMP) (NTD2), EC 3.1.3.5
   H2O + UMP → Phosphate + Uridine  (cytosol)
   Genes: WP_035054141.1

25. Uridine kinase  ATPUridine (URIK1), EC 2.7.1.48
   ATP + Uridine → ADP + H+ + UMP  (cytosol)
   Genes: WP_035053483.1

26. UMP kinase (UMPK), EC 2.7.4.4
   ATP + UMP ⇌ ADP + UDP  (cytosol)
   Genes: WP_035053011.1 or WP_035053199.1

27. Uridine kinase (GTP:Uridine) (URIK2), EC 2.7.1.48
   GTP + Uridine → GDP + H+ + UMP  (cytosol)
   Genes: WP_035053483.1

28. Xanthine phosphoribosyltransferase (XPPT), EC 2.4.2.8
   5-Phospho-alpha-D-ribose 1-diphosphate + Xanthine → Diphosphate + Xanthosine 5'-phosphate  (cytosol)
   Genes: WP_035052040.1

29. 5'-nucleotidase (XMP) (NTD10), EC 3.1.3.5
   H2O + Xanthosine 5'-phosphate → Phosphate + Xanthosine  (cytosol)
   Genes: WP_035054141.1

30. Cytidylate kinase (CMP) (CYTK1), EC 2.7.4.25
   ATP + CMP ⇌ ADP + CDP  (cytosol)
   Genes: WP_035053199.1

31. Nucleoside-diphosphate kinase (ATP:CDP) (NDPK3), EC 2.7.4.6
   ATP + CDP ⇌ ADP + CTP  (cytosol)
   Genes: WP_035051716.1

32. Nucleoside-triphosphatase (CTP) (NTP5), EC 3.6.1.5
   CTP + H2O → CDP + H+ + Phosphate  (cytosol)
   Genes: WP_035053296.1

33. Ribonucleoside-diphosphate reductase (CDP) (RNDR3), EC 1.17.4.1
   CDP + Reduced thioredoxin → DCDP + H2O + Oxidized thioredoxin  (cytosol)
   Genes: WP_035054592.1 or (WP_035052590.1 and WP_035052592.1)

34. Cytidylate kinase (dCMP) (CYTK2), EC 2.7.4.25
   ATP + DCMP ⇌ ADP + DCDP  (cytosol)
   Genes: WP_035053199.1

35. Nucleoside-diphosphate kinase (ATP:dCDP) (NDPK7), EC 2.7.4.6
   ATP + DCDP ⇌ ADP + DCTP  (cytosol)
   Genes: WP_035051716.1

36. Nucleoside triphosphate pyrophosphorylase (dctp) (NTPP3), EC 3.6.1.65
   DCTP + H2O → DCMP + H+ + Diphosphate  (cytosol)
   Genes: WP_035054712.1

37. 5'-nucleotidase (dCMP) (NTD3), EC 3.1.3.89
   DCMP + H2O → Deoxycytidine + Phosphate  (cytosol)
   Genes: WP_035054141.1

38. Deoxycytidine deaminase (DCYTD), EC 3.5.4.5
   Deoxycytidine + H+ + H2O → Deoxyuridine + Ammonium  (cytosol)
   Genes: WP_035052895.1

39. Deoxyuridine kinase (ATP:Deoxyuridine) (DURIK1), EC 2.7.1.21
   ATP + Deoxyuridine → ADP + DUMP + H+  (cytosol)
   Genes: WP_035051927.1

40. 5'-nucleotidase (dUMP) (NTD1), EC 3.1.3.89
   DUMP + H2O → Deoxyuridine + Phosphate  (cytosol)
   Genes: WP_035054141.1

41. Thymidylate synthase (TMDS), EC 2.1.1.45
   DUMP + 5,10-Methylenetetrahydrofolate → 7,8-Dihydrofolate + DTMP  (cytosol)
   Genes: WP_035053045.1 or WP_035054234.1

42. DTMP kinase (DTMPK), EC 2.7.4.9
   ATP + DTMP ⇌ ADP + DTDP  (cytosol)
   Genes: WP_035054631.1

43. Nucleoside-diphosphate kinase (ATP:dTDP) (NDPK4), EC 2.7.4.6
   ATP + DTDP ⇌ ADP + DTTP  (cytosol)
   Genes: WP_035051716.1

44. Nucleoside triphosphate pyrophosphorylase (dttp) (NTPP7), EC 3.6.1.19
   DTTP + H2O → DTMP + H+ + Diphosphate  (cytosol)
   Genes: WP_035054712.1

45. 5'-nucleotidase (dTMP) (NTD5), EC 3.1.3.89
   DTMP + H2O → Phosphate + Thymidine  (cytosol)
   Genes: WP_035054141.1

46. Thymidine kinase (ATP:thymidine) (TMDK1), EC 2.7.1.21
   ATP + Thymidine → ADP + DTMP + H+  (cytosol)
   Genes: WP_035051927.1

47. Uridylate kinase (dUMP) (URIDK2r), EC 2.7.4.9
   ATP + DUMP ⇌ ADP + DUDP  (cytosol)
   Genes: WP_035053011.1 or WP_035053199.1 or WP_035054631.1

48. Nucleoside-diphosphate kinase (ATP:dUDP) (NDPK6), EC 2.7.4.6
   ATP + DUDP ⇌ ADP + DUTP  (cytosol)
   Genes: WP_035051716.1

49. DUTP diphosphatase (DUTPDP), EC 3.6.1.23
   DUTP + H2O → DUMP + H+ + Diphosphate  (cytosol)
   Genes: WP_035050838.1

50. Nucleoside triphosphate pyrophosphorylase (ctp) (NTPP4), EC 3.6.1.8
   CTP + H2O → CMP + H+ + Diphosphate  (cytosol)
   Genes: WP_035054712.1

51. Ribonucleoside triphosphate reductase  CTP (RNTR3), EC 1.17.4.2
   CTP + Reduced thioredoxin → DCTP + H2O + Oxidized thioredoxin  (cytosol)
   Genes: WP_035051289.1 or WP_035054672.1

52. Diguanylate cyclase (DGUNC)
   2 GTP → 2 Diphosphate + Cyclic diguanosine monophosphate  (cytosol)
   Genes: WP_035051490.1 or WP_035051970.1 or WP_035053952.1

53. GTP amine hydrolysis (spontaneous) (GTPHs)
   GTP + H+ + H2O → Ammonium + XTP  (cytosol)
   Genes: none (spontaneous)

54. Nucleoside triphosphate pyrophosphorylase (xtp) (NTPP11), EC 3.6.1.66
   H2O + XTP → H+ + Diphosphate + Xanthosine 5'-phosphate  (cytosol)
   Genes: WP_035053986.1

55. Linear diguanylate phosphodiesterase (LDGUNPD)
   H2O + 5-Phosphoguanylyl(3->5)guanosine → 2 GMP + H+  (cytosol)

56. Nucleoside-diphosphate kinase (ATP:GDP) (NDPK1), EC 2.7.4.6
   ATP + GDP ⇌ ADP + GTP  (cytosol)
   Genes: WP_035051716.1

57. Nucleoside-diphosphate kinase (ATP:UDP) (NDPK2), EC 2.7.4.6
   ATP + UDP ⇌ ADP + UTP  (cytosol)
   Genes: WP_035051716.1

58. Nucleoside triphosphate pyrophosphorylase (utp) (NTPP8), EC 3.6.1.8
   H2O + UTP → H+ + Diphosphate + UMP  (cytosol)
   Genes: WP_035054712.1

59. Ribonucleoside triphosphate reductase  UTP (RNTR4), EC 1.17.4.2
   Reduced thioredoxin + UTP → DUTP + H2O + Oxidized thioredoxin  (cytosol)
   Genes: WP_035051289.1 or WP_035054672.1

60. Nicotinate-nucleotide adenylyltransferase (NNATr), EC 2.7.7.18
   ATP + H+ + Nicotinate D-ribonucleotide ⇌ Deamino-NAD+ + Diphosphate  (cytosol)
   Genes: WP_035053651.1

61. 5'-nucleotidase (CMP) (NTD4), EC 3.1.3.91
   CMP + H2O → Cytidine + Phosphate  (cytosol)
   Genes: WP_035054141.1

62. Cytidine deaminase (CYTD), EC 3.5.4.5
   Cytidine + H+ + H2O → Ammonium + Uridine  (cytosol)
   Genes: WP_035052895.1

63. ATP:cytidine 5'-phosphotransferase (CYTDK1), EC 2.7.1.48
   ATP + Cytidine → ADP + CMP + H+  (cytosol)
   Genes: WP_035053483.1

64. Cytidine kinase (GTP) (CYTDK2), EC 2.7.1.48
   Cytidine + GTP → CMP + GDP + H+  (cytosol)
   Genes: WP_035053483.1

65. 5'-nucleotidase (AMP) (NTD7), EC 3.1.3.5
   AMP + H2O → Adenosine + Phosphate  (cytosol)
   Genes: WP_035054141.1

66. Adenosine kinase (ADNK1), EC 2.7.1.74
   Adenosine + ATP → ADP + AMP + H+  (cytosol)
   Genes: WP_035052453.1

67. Nucleoside-triphosphatase (GTP) (NTP3), EC 3.6.5.6
   GTP + H2O → GDP + H+ + Phosphate  (cytosol)
   Genes: WP_035053296.1

68. Nucleoside triphosphate pyrophosphorylase (gtp) (NTPP2), EC 3.6.1.8
   GTP + H2O → GMP + H+ + Diphosphate  (cytosol)
   Genes: WP_035054712.1

69. Nucleoside triphosphate pyrophosphorylase (atp) (NTPP6), EC 3.6.1.8
   ATP + H2O → AMP + H+ + Diphosphate  (cytosol)
   Genes: WP_035054712.1

70. Ribonucleoside-diphosphate reductase (ADP) (RNDR1), EC 1.17.4.1
   ADP + Reduced thioredoxin → DADP + H2O + Oxidized thioredoxin  (cytosol)
   Genes: WP_035054592.1

71. Deoxyadenylate kinase (DADK), EC 2.7.4.3
   ATP + DAMP ⇌ ADP + DADP  (cytosol)
   Genes: WP_035050897.1 or WP_035053076.1

72. Nucleoside-diphosphate kinase (ATP:dADP) (NDPK8), EC 2.7.4.6
   ATP + DADP ⇌ ADP + DATP  (cytosol)
   Genes: WP_035051716.1

73. DATP amine hydrolysis (spontaneous) (DATPHs)
   DATP + H+ + H2O → DITP + Ammonium  (cytosol)
   Genes: none (spontaneous)

74. Nucleoside triphosphate pyrophosphorylase (ditp) (NTPP10), EC 3.6.1.66
   DITP + H2O → DIMP + H+ + Diphosphate  (cytosol)
   Genes: WP_035053986.1 or WP_035054712.1

75. 5'-nucleotidase (dIMP) (NTD12)
   DIMP + H2O → Deoxyinosine + Phosphate  (cytosol)

76. Nucleoside triphosphate pyrophosphorylase (datp) (NTPP5), EC 3.6.1.19
   DATP + H2O → DAMP + H+ + Diphosphate  (cytosol)
   Genes: WP_035054712.1

77. 5'-nucleotidase (dAMP) (NTD6), EC 3.1.3.89
   DAMP + H2O → Deoxyadenosine + Phosphate  (cytosol)
   Genes: WP_035054141.1

78. Ribonucleoside-diphosphate reductase (GDP) (RNDR2), EC 1.17.4.1
   GDP + Reduced thioredoxin → DGDP + H2O + Oxidized thioredoxin  (cytosol)
   Genes: WP_035054592.1 or (WP_035052590.1 and WP_035052592.1)

79. Deoxyguanylate kinase (dGMP:ATP) (DGK1), EC 2.7.4.8
   ATP + DGMP ⇌ ADP + DGDP  (cytosol)
   Genes: WP_035053306.1

80. Nucleoside-diphosphate kinase (ATP:dGDP) (NDPK5), EC 2.7.4.6
   ATP + DGDP ⇌ ADP + DGTP  (cytosol)
   Genes: WP_035051716.1

81. Nucleoside triphosphate pyrophosphorylase (dgtp) (NTPP1), EC 3.6.1.19
   DGTP + H2O → DGMP + H+ + Diphosphate  (cytosol)
   Genes: WP_035054712.1

82. 5'-nucleotidase (dGMP) (NTD8), EC 3.1.3.89
   DGMP + H2O → Deoxyguanosine + Phosphate  (cytosol)
   Genes: WP_035054141.1

83. Ribonucleoside-diphosphate reductase (UDP) (RNDR4), EC 1.17.4.1
   Reduced thioredoxin + UDP → DUDP + H2O + Oxidized thioredoxin  (cytosol)
   Genes: WP_035054592.1

84. Ribonucleoside triphosphate reductase  ATP (RNTR1), EC 1.17.4.2
   ATP + Reduced thioredoxin → DATP + H2O + Oxidized thioredoxin  (cytosol)
   Genes: WP_035051289.1 or WP_035054672.1

85. Ribonucleoside triphosphate reductase  GTP (RNTR2), EC 1.17.4.2
   GTP + Reduced thioredoxin → DGTP + H2O + Oxidized thioredoxin  (cytosol)
   Genes: WP_035051289.1 or WP_035054672.1

Genes: WP_035051282.1, WP_035054889.1, WP_035050897.1, WP_035052453.1, WP_035054730.1, WP_035055198.1, WP_035052895.1, WP_035053483.1, WP_035053199.1, WP_035053076.1, WP_035053306.1, WP_035051490.1, WP_035051970.1, WP_035053952.1, WP_035054631.1, WP_035051927.1, WP_035051593.1, WP_035053221.1, WP_035050838.1, WP_035051751.1, WP_035054703.1, WP_035051716.1, WP_035053651.1, WP_035054141.1, WP_035053296.1, WP_035054712.1, WP_035053986.1, WP_035053032.1, WP_035054592.1, WP_035052590.1, WP_035052592.1, WP_035051289.1, WP_035054672.1, WP_035053045.1, WP_035054234.1, WP_035053011.1, WP_035051937.1, WP_035052730.1, WP_035052040.1